UDP-N-acetyl-D-glucosamine biosynthesis I in Candidatus Merdicola faecigallinarum
Subsystem of Merdicola_faecigallinarum_corn_gapFilled_adapted (ParkinsonLab/Chicken_microbiome), a genome-scale metabolic model of Candidatus Merdicola faecigallinarum. It holds 5 reactions and 2 genes.

reaction | equation | compartment | EC | gene rule | PMID
D-glucose-6-phosphate aldose-ketose-isomerase | D-glucose-6-phosphate <-> D-fructose-6-phosphate | cytosol | 5.3.1.9 | k141_221_24022_22754 | -
beta-D-Glucose 6-phosphate ketol-isomerase | beta-D-Glucose 6-phosphate <-> D-fructose-6-phosphate | cytosol | 5.3.1.9 | k141_221_24022_22754 | -
D-Glucosamine 1-phosphate 1,6-phosphomutase | D-Glucosamine1-phosphate <-> D-Glucosamine phosphate | cytosol | 5.4.2.10 | k141_191_1412_2770 | -
alpha-D-Glucose 6-phosphate ketol-isomerase | D-glucose-6-phosphate <-> beta-D-Glucose 6-phosphate | cytosol | 5.3.1.9 | k141_221_24022_22754 | -
alpha-D-Glucose 6-phosphate ketol-isomerase | 6-O-phosphonato-alpha-D-glucopyranose <-> 6-O-phosphonato-beta-D-fructofuranose | cytosol | 5.3.1.9 | k141_221_24022_22754 | -